TNK1
Organism: Homo sapiens

Predicted complexes listed under this subunit:
TNK1, RBM14 [hu.MAP]
TNK1, CEP55, RBM14 [hu.MAP]
ZNRD2, TNK1, DUSP5, TANC1, PIF1, PLEK2 [hu.MAP3]
ZNRD2, TNK1, DUSP5, SH3RF2, PIF1, PLEK2 [hu.MAP3]